Organism: Pisum sativum
Source: MapMan bin assignment (PLAZA 5.0)

Plus-end-tracking protein (7):
Psat0ss3938g0040, Psat2g079400, Psat2g168240, Psat4g052120, Psat5g187200, Psat7g159920, Psat7g159960

Kinesin-12-regulating protein kinase (4):
Psat6g094840, Psat6g094880, Psat6g094760, Psat4g073680

Protein kinase (1):
Psat1g186920

Motor protein (1):
Psat6g117880

Protein (2):
Psat6g112680 Psat1g116080

Protein (1):
Psat2g009880

Integrity regulator (3):
Psat7g123720, Psat5g263040, Psat0ss1196g0520

MapMan bin: Cell cycle organisation > cytokinesis > phragmoplast microtubule organization
Identifier: 13.4.3
Parent bin: Cell cycle organisation > cytokinesis
Child terms with annotated genes: Cell cycle organisation > cytokinesis > phragmoplast microtubule organization > microtubule plus-end-tracking protein (EB1) (7); Cell cycle organisation > cytokinesis > phragmoplast microtubule organization > Kinesin-12-regulating protein kinase (TIO) (4); Cell cycle organisation > cytokinesis > phragmoplast microtubule organization > protein kinase (RUK) (1); Cell cycle organisation > cytokinesis > phragmoplast microtubule organization > microtubule-based motor protein (Kinesin-10) (1); Cell cycle organisation > cytokinesis > phragmoplast microtubule organization > microtubule-associated protein (MAP65-3) (2); Cell cycle organisation > cytokinesis > phragmoplast microtubule organization > microtubule-associated protein (MAP65-2) (1); Cell cycle organisation > cytokinesis > phragmoplast microtubule organization > phragmoplast integrity regulator (Kinesin-12) (3)
